L-tryptophan degradation via kynurenine pathway in Pseudocercospora eumusae

Class: Amino-acid degradation. Proteins placed by automatic annotation (unreviewed entries).

Sub-pathway: L-kynurenine from L-tryptophan
Step 2 of 2: arylformamidase (EC 3.5.1.9). Genes: AC578_4610 (A0A139H4X3)
  N-formyl-L-kynurenine + H2O = L-kynurenine + formate + H(+) [RHEA:13009]
